# Taurine and hypotaurine metabolism - Erwinia amylovora ATCC 49946
KEGG pathway eay00430
Organism: Erwinia amylovora ATCC 49946 (Prokaryotes > Bacteria > Enterobacteria > Erwinia)
Derived from the reference map by orthology, which does not show that the pathway is active here.
Class: Metabolism > Metabolism of other amino acids

Phosphate acetyltransferase-acetate kinase pathway, acetyl-CoA => acetate (module M00579, complete in this genome):
Step 1: Acetyl-CoA <=> Acetyl phosphate. Acetyl-CoA + Orthophosphate <=> CoA + Acetyl phosphate (R00230, EC 2.3.1.8). Catalysed by phosphate acetyltransferase: pta (EAM_2302).
Step 2: Acetyl phosphate <=> Acetate. ATP + Acetate <=> ADP + Acetyl phosphate (R00315, EC 2.7.2.1). Catalysed by acetate kinase: ackA (EAM_2301).

Further reactions:
* Taurine => 5-L-Glutamyl-taurine. (5-L-Glutamyl)-peptide + Taurine <=> Peptide + 5-L-Glutamyl-taurine (R01687, EC 2.3.2.2). Catalysed by gamma-glutamyltranspeptidase / glutathione hydrolase: ggt (EAM_2935), ggt (EAM_3279).
* Taurine => Aminoacetaldehyde + Sulfite. Taurine + 2-Oxoglutarate + Oxygen <=> Sulfite + Aminoacetaldehyde + Succinate + CO2 (R05320, EC 1.14.11.17). Catalysed by taurine dioxygenase: tauD (EAM_3216).

Compounds on the reference map, across all species:
Pyruvate; Acetyl-CoA; L-Glutamate; 2-Oxoglutarate; Acetate; L-Alanine; Acetaldehyde; Sulfite; L-Cysteine; Acetyl phosphate; Taurine; L-Cysteate; Hypotaurine; Sulfoacetaldehyde; 3-Sulfino-L-alanine; Cysteamine; Taurocyamine; N-Phosphotaurocyamine; Taurocholate; 2-Hydroxyethanesulfonate; 5-L-Glutamyl-taurine; Aminoacetaldehyde; Sulfoacetate; Sulfoacetyl-CoA

Modules complete in this genome:
* Phosphate acetyltransferase-acetate kinase pathway, acetyl-CoA => acetate (M00579)

Related pathways:
* Cysteine and methionine metabolism; Cyanoamino acid metabolism; Glutathione metabolism; Pyruvate metabolism; Sulfur metabolism
